DNA damage response > homologous recombination repair (HR) > Smc5-Smc6 complex > NSE5-NSE6 subcomplex > component NSE5
Cucumis sativus L., MapMan bin assignment (PLAZA 5.0)

Identifier: 14.3.6.3.1
Parent bin: DNA damage response > homologous recombination repair (HR) > Smc5-Smc6 complex > NSE5-NSE6 subcomplex

Genes assigned to this bin (1):
- CsaV3_1G013150
